Butanoate metabolism - Candidatus Fokinia solitaria
KEGG pathway fso00650
Organism: Candidatus Fokinia solitaria (Prokaryotes > Bacteria > Alphaproteobacteria > Fokinia)
Projected from a reference pathway through KEGG orthologs, so not all of it need apply to this organism.
Class: Metabolism > Carbohydrate metabolism

Reactions
* Acetyl-CoA <=> Acetoacetyl-CoA. 2 Acetyl-CoA <=> CoA + Acetoacetyl-CoA (R00238, EC 2.3.1.9). Catalysed by acetyl-CoA C-acetyltransferase: Fsol_00484.
* (R)-3-Hydroxybutanoyl-CoA <=> Acetoacetyl-CoA. (R)-3-Hydroxybutanoyl-CoA + NADP+ <=> Acetoacetyl-CoA + NADPH + H+ (R01977, EC 1.1.1.36). Catalysed by acetoacetyl-CoA reductase: Fsol_00132.
* (R)-3-Hydroxybutanoyl-CoA <=> Poly-beta-hydroxybutyrate. n (R)-3-Hydroxybutanoyl-CoA <=> Poly-beta-hydroxybutyrate + n CoA (R04254, EC 2.3.1.304). Catalysed by poly[(R)-3-hydroxyalkanoate] polymerase subunit PhaC: Fsol_00558.
